MapMan bin: Lipid metabolism > fatty acid biosynthesis
Species: Coffea canephora
Database: MapMan bin assignment (PLAZA 5.0)
Identifier: 5.1
Parent bin: Lipid metabolism
Child terms with annotated genes: Lipid metabolism > fatty acid biosynthesis > citrate shuttle (11); Lipid metabolism > fatty acid biosynthesis > acetyl-CoA generation (16); Lipid metabolism > fatty acid biosynthesis > acetyl-CoA carboxylation (7); Lipid metabolism > fatty acid biosynthesis > plastidial fatty acid synthase (ptFAS) system (16); Lipid metabolism > fatty acid biosynthesis > mitochondrial fatty acid synthase (mtFAS) system (9); Lipid metabolism > fatty acid biosynthesis > endoplasmic reticulum-localized fatty acid elongase (FAE) system (29); Lipid metabolism > fatty acid biosynthesis > fatty acid desaturation (24)

Lipid metabolism > fatty acid biosynthesis > citrate shuttle (11):
Cc02_g24520, Cc02_g35620, Cc03_g00800, Cc03_g05530, Cc03_g13260, Cc04_g02590, Cc04_g09980, Cc06_g10370, Cc08_g09860, Cc09_g00970, Cc11_g15380

Lipid metabolism > fatty acid biosynthesis > acetyl-CoA generation (16):
Cc02_g39940, Cc09_g01280, Cc11_g07440, Cc05_g10200, Cc03_g04490, Cc02_g02100, Cc07_g01470, Cc11_g10270, Cc11_g07450, Cc02_g34890, Cc00_g11890, Cc02_g20130, Cc03_g15970, Cc03_g01030, Cc08_g02330, Cc07_g01460

Lipid metabolism > fatty acid biosynthesis > acetyl-CoA carboxylation (7):
- Cc02_g05910
- Cc02_g37720
- Cc04_g04000
- Cc06_g01720
- Cc09_g03810
- Cc10_g05850
- Cc11_g00510

Lipid metabolism > fatty acid biosynthesis > plastidial fatty acid synthase (ptFAS) system (16):
Cc03_g02430, Cc07_g12250, Cc09_g09220, Cc02_g21710, Cc04_g01000, Cc03_g09380, Cc01_g05340, Cc06_g13250, Cc06_g16000, Cc00_g18410, Cc11_g16580, Cc01_g16760, Cc11_g17510, Cc06_g12570, Cc00_g21770, Cc08_g16320

Lipid metabolism > fatty acid biosynthesis > mitochondrial fatty acid synthase (mtFAS) system (9):
- Cc09_g03940
- Cc04_g10360
- Cc06_g05990
- Cc01_g11890
- Cc01_g14810
- Cc04_g02950
- Cc01_g10710
- Cc09_g00360
- Cc02_g25650

Lipid metabolism > fatty acid biosynthesis > endoplasmic reticulum-localized fatty acid elongase (FAE) system (29):
Cc00_g14010, Cc00_g14020, Cc01_g12150, Cc02_g03710, Cc02_g07900, Cc02_g17480, Cc02_g22410, Cc02_g22540, Cc02_g39890, Cc03_g04540, Cc03_g04550, Cc03_g04560, Cc03_g04570, Cc03_g08410, Cc06_g09070, Cc06_g23620, Cc07_g00250, Cc07_g05150, Cc07_g08840, Cc07_g14130, Cc08_g07790, Cc09_g07830, Cc10_g02780, Cc10_g15380, Cc10_g15940,
Cc11_g01680, Cc11_g10180, Cc11_g10190, Cc11_g16260

Lipid metabolism > fatty acid biosynthesis > fatty acid desaturation (24):
- Cc00_g19700
- Cc00_g33930
- Cc00_g34300
- Cc01_g03650
- Cc01_g03680
- Cc01_g05140
- Cc01_g05170
- Cc01_g05180
- Cc01_g14330
- Cc01_g17010
- Cc02_g01060
- Cc02_g06400
- Cc02_g39770
- Cc03_g07720
- Cc03_g14260
- Cc03_g14350
- Cc04_g04380
- Cc05_g13590
- Cc06_g15100
- Cc06_g15960
- Cc06_g21550
- Cc09_g04120
- Cc10_g12850
- Cc11_g11790
